GMP biosynthesis in Chlorogloeopsis fritschii PCC 6912

Class: Purine metabolism. Proteins placed by automatic annotation (unreviewed entries).

Sub-pathway: GMP from XMP (L-Gln route)
Step 1 of 1: GMP synthase (glutamine-hydrolyzing) (EC 6.3.5.2). Genes: guaA (PCC6912_15540, A0A433NN86)
  XMP + L-glutamine + ATP + H2O = GMP + L-glutamate + AMP + diphosphate + 2 H(+) [RHEA:11680]
